# alkaptonuria pathway

Organism: Rattus rattus
Source: Rat Genome Database Pathway Ontology annotations
Evidence codes: ISO sequence orthology

An autosomal recessive condition resulting from alterations in the metabolism of phenylalanine and tyrosine.

Genes annotated directly: ISO from SMPDB (15):
Comt, Dbh, Dct, Ddc, Fah, Got1, Gstz1, Haao, Hgd, Hpd, Maoa, Mif, Pnmt, Tat, Tyr

Identifier: PW:0002277
Synonyms: alkaptonuria disease pathway
Parent terms: is a inborn error of amino acid metabolism pathway
